# Peptidoglycan biosynthesis - Dyella kyungheensis
KEGG pathway dky00550
Organism: Dyella kyungheensis (Prokaryotes > Bacteria > other Gammaproteobacteria > Dyella)
The steps and any description are KEGG's general ones. This genome's genes are matched to them by orthology.
Only part of this genome's gene assignments is listed here.
Class: Metabolism > Glycan biosynthesis and metabolism

Reactions:
  UDP-N-acetyl-alpha-D-glucosamine => UDP-N-acetyl-3-(1-carboxyvinyl)-D-glucosamine. Phosphoenolpyruvate + UDP-N-acetyl-alpha-D-glucosamine <=> UDP-N-acetyl-3-(1-carboxyvinyl)-D-glucosamine + Orthophosphate (R00660, EC 2.5.1.7). Catalysed by UDP-N-acetylglucosamine 1-carboxyvinyltransferase: murA (ACN9MB_17515).
  UDP-N-acetylmuramoyl-L-alanyl-gamma-D-glutamyl-L-lysine + D-Alanyl-D-alanine => UDPMurNAc(oyl-L-Ala-D-gamma-Glu-L-Lys-D-Ala-D-Ala). ATP + UDP-N-acetylmuramoyl-L-alanyl-gamma-D-glutamyl-L-lysine + D-Alanyl-D-alanine <=> ADP + Orthophosphate + UDPMurNAc(oyl-L-Ala-D-gamma-Glu-L-Lys-D-Ala-D-Ala) (R04573, EC 6.3.2.10). Catalysed by UDP-N-acetylmuramoyl-tripeptide--D-alanyl-D-alanine ligase: ACN9MB_18740.
  UDPMurNAc(oyl-L-Ala-D-gamma-Glu-L-Lys-D-Ala-D-Ala) + di-trans,poly-cis-Undecaprenyl phosphate => MurAc(oyl-L-Ala-D-gamma-Glu-L-Lys-D-Ala-D-Ala)-diphospho-undecaprenol. UDPMurNAc(oyl-L-Ala-D-gamma-Glu-L-Lys-D-Ala-D-Ala) + di-trans,poly-cis-Undecaprenyl phosphate <=> UMP + MurAc(oyl-L-Ala-D-gamma-Glu-L-Lys-D-Ala-D-Ala)-diphospho-undecaprenol (R05629, EC 2.7.8.13). Catalysed by phospho-N-acetylmuramoyl-pentapeptide-transferase: mraY (ACN9MB_18735).
  MurAc(oyl-L-Ala-D-gamma-Glu-L-Lys-D-Ala-D-Ala)-diphospho-undecaprenol => Undecaprenyl-diphospho-N-acetylmuramoyl-(N-acetylglucosamine)-L-alanyl-gamma-D-glutamyl-L-lysyl-D-alanyl-D-alanine. MurAc(oyl-L-Ala-D-gamma-Glu-L-Lys-D-Ala-D-Ala)-diphospho-undecaprenol + UDP-N-acetyl-alpha-D-glucosamine <=> Undecaprenyl-diphospho-N-acetylmuramoyl-(N-acetylglucosamine)-L-alanyl-gamma-D-glutamyl-L-lysyl-D-alanyl-D-alanine + UDP (R05662, EC 2.4.1.227). Catalysed by UDP-N-acetylglucosamine--N-acetylmuramyl-(pentapeptide) pyrophosphoryl-undecaprenol N-acetylglucosamine transferase: murG (ACN9MB_18725).
  UDP-N-acetylmuramoyl-L-alanyl-D-glutamate => UDP-N-acetylmuramoyl-L-alanyl-gamma-D-glutamyl-meso-2,6-diaminopimelate. ATP + UDP-N-acetylmuramoyl-L-alanyl-D-glutamate + meso-2,6-Diaminoheptanedioate <=> ADP + Orthophosphate + UDP-N-acetylmuramoyl-L-alanyl-gamma-D-glutamyl-meso-2,6-diaminopimelate (R02788, EC 6.3.2.13). Catalysed by UDP-N-acetylmuramoyl-L-alanyl-D-glutamate--2,6-diaminopimelate ligase: ACN9MB_18745.
  UDP-N-acetylmuramoyl-L-alanyl-gamma-D-glutamyl-meso-2,6-diaminopimelate + D-Alanyl-D-alanine => UDP-N-acetylmuramoyl-L-alanyl-D-glutamyl-6-carboxy-L-lysyl-D-alanyl-D-alanine. ATP + UDP-N-acetylmuramoyl-L-alanyl-gamma-D-glutamyl-meso-2,6-diaminopimelate + D-Alanyl-D-alanine <=> ADP + Orthophosphate + UDP-N-acetylmuramoyl-L-alanyl-D-glutamyl-6-carboxy-L-lysyl-D-alanyl-D-alanine (R04617, EC 6.3.2.10). Catalysed by UDP-N-acetylmuramoyl-tripeptide--D-alanyl-D-alanine ligase: ACN9MB_18740.
  UDP-N-acetylmuramoyl-L-alanyl-D-glutamyl-6-carboxy-L-lysyl-D-alanyl-D-alanine + di-trans,poly-cis-Undecaprenyl phosphate => Undecaprenyl-diphospho-N-acetylmuramoyl-L-alanyl-D-glutamyl-meso-2,6-diaminopimeloyl-D-alanyl-D-alanine. UDP-N-acetylmuramoyl-L-alanyl-D-glutamyl-6-carboxy-L-lysyl-D-alanyl-D-alanine + di-trans,poly-cis-Undecaprenyl phosphate <=> UMP + Undecaprenyl-diphospho-N-acetylmuramoyl-L-alanyl-D-glutamyl-meso-2,6-diaminopimeloyl-D-alanyl-D-alanine (R05630, EC 2.7.8.13). Catalysed by phospho-N-acetylmuramoyl-pentapeptide-transferase: mraY.
  Undecaprenyl-diphospho-N-acetylmuramoyl-L-alanyl-D-glutamyl-meso-2,6-diaminopimeloyl-D-alanyl-D-alanine => Undecaprenyl-diphospho-N-acetylmuramoyl-(N-acetylglucosamine)-L-alanyl-D-glutamyl-meso-2,6-diaminopimeloyl-D-alanyl-D-alanine. Undecaprenyl-diphospho-N-acetylmuramoyl-L-alanyl-D-glutamyl-meso-2,6-diaminopimeloyl-D-alanyl-D-alanine + UDP-N-acetyl-alpha-D-glucosamine <=> Undecaprenyl-diphospho-N-acetylmuramoyl-(N-acetylglucosamine)-L-alanyl-D-glutamyl-meso-2,6-diaminopimeloyl-D-alanyl-D-alanine + UDP (R05032, EC 2.4.1.227). Catalysed by UDP-N-acetylglucosamine--N-acetylmuramyl-(pentapeptide) pyrophosphoryl-undecaprenol N-acetylglucosamine transferase: murG.
  UDP-N-acetylmuramoyl-L-alanine => UDP-N-acetyl-alpha-D-muramoyl-L-alanyl-L-glutamate. ATP + UDP-N-acetylmuramoyl-L-alanine + L-Glutamate <=> ADP + Orthophosphate + UDP-N-acetyl-alpha-D-muramoyl-L-alanyl-L-glutamate (R12272, EC 6.3.2.53). Catalysed by UDP-N-acetylmuramoyl-L-alanine---L-glutamate ligase: murD (ACN9MB_17770).
  UDP-N-acetyl-alpha-D-muramoyl-L-alanyl-L-glutamate => UDP-N-acetylmuramoyl-L-alanyl-D-glutamate. ATP + UDP-N-acetyl-alpha-D-muramoyl-L-alanyl-L-glutamate + H2O <=> AMP + Diphosphate + UDP-N-acetylmuramoyl-L-alanyl-D-glutamate (R12271, EC 5.1.1.23). Catalysed by UDP-N-acetyl-alpha-D-muramoyl-L-alanyl-L-glutamate epimerase: murL (ACN9MB_17775).
  trans,trans-Farnesyl diphosphate => di-trans,poly-cis-Undecaprenyl diphosphate. trans,trans-Farnesyl diphosphate + 8 Isopentenyl diphosphate <=> di-trans,poly-cis-Undecaprenyl diphosphate + 8 Diphosphate (R06447, EC 2.5.1.31). Catalysed by undecaprenyl diphosphate synthase: uppS (ACN9MB_16310).

Other genes on the map:
  ACN9MB_18750: peptidoglycan D,D-transpeptidase FtsI family protein [K03587; EC 3.4.16.4]
  ftsW (ACN9MB_18730): peptidoglycan glycosyltransferase [K03588; EC 2.4.99.28]
  mtgA (ACN9MB_04370): peptidoglycan glycosyltransferase [K03814; EC 2.4.99.28]
  mrcB (ACN9MB_17685): penicillin-binding protein 1B [K05365; EC 2.4.99.28, 3.4.16.4]
  pbpC (ACN9MB_12765): penicillin-binding protein 1C [K05367; EC 2.4.99.28]
  mrdA (ACN9MB_03295): penicillin-binding protein 2 [K05515; EC 3.4.16.4]
  rodA (ACN9MB_03300): peptidoglycan glycosyltransferase [K05837; EC 2.4.99.28]
